Organism: Hordeum vulgare

Inferred computationally, by protein orthology, from the curated rice pathway; names of forms and residue numbers follow that pathway's proteins.

Steps in order:

Step 1: Adenosylmethionine decarboxylase
Inputs: AdoMet
Outputs: CO2 + dc-AdoMet
Location: cytosol
Enzyme or catalyst: adenosylmethionine decarboxylase, adenosylmethionine decarboxylase activity (EC 4.1.1.50)
Where:
  AdoMet = S-adenosyl-L-methionine zwitterion
  dc-AdoMet = S-adenosylmethioninaminium
  adenosylmethionine decarboxylase = any of LOC123401125, LOC123427133
Followed by: step 2
Leads on, in another pathway, to: Spermine synthase

Step 2: Spermidine synthase
Inputs: Putrescine + dc-AdoMet
Outputs: MTAD + SPM
Location: cytosol
Enzyme or catalyst: spermidine synthase, spermidine synthase activity (EC 2.5.1.16)
Where:
  Putrescine = 1,4-butanediammonium
  MTAD = 5'-S-methyl-5'-thioadenosine
  SPM = spermidine(3+)
  spermidine synthase = any of LOC123410028, LOC123411768
Follows, from another pathway: N-carbamoylputrescine amidase

Members (4): LOC123401125, LOC123410028, LOC123411768, LOC123427133

Pathway: Spermidine biosynthesis
Plant Reactome R-HVU-1119343; GO: spermidine biosynthetic process (GO:0008295)

Part of: Amine and polyamine biosynthesis